Exchange/demand reactions in Caenorhabditis elegans (part 2 of 2)
Subsystem of Worm-GEM, a genome-scale metabolic model of Caenorhabditis elegans, version 2.1.0. It holds 1652 reactions.

Boundary reactions, extracellular, both ways: Histidyl-Arginyl-Serine; Histidyl-Aspartate; Histidyl-Cystyl-Cysteine; Histidyl-Glutaminyl-Alanine; Histidyl-Glutamate; Histidyl-Glutamyl-Glutamine; Histidyl-Glycyl-Lysine; Histidyl-Histidyl-Lysine; Histidyl-Lysyl-Alanine; Histidyl-Lysyl-Glutamate; Histidyl-Lysyl-Isoleucine; Histidyl-Lysyl-Threonine; Histidyl-Lysyl-Valine; Histidyl-Methionine; Histidyl-Methionyl-Glutamine; Histidyl-Phenylalanyl-Arginine; Histidyl-Prolyl-Lysine; Histidyl-Tryptophanyl-Histidine; Isoleucyl-Arginyl-Isoleucine; Isoleucyl-Asparaginyl-Histidine; Isolecyl-Aspartate; Isolecyl-Glutaminyl-Glutamate; Isolecyl-Glycyl-Arginine; Isolecyl-Prolyl-Lysine; Isolecyl-Seryl-Arginine; Isolecyl-Tryptophanyl-Tyrosine; Leucyl-Alanyl-Arginine; Leucyl-Asparaginyl-Aspartate; Leucyl-Aspartyl-Lysine; Leucyl-Leucyl-Tryptophan; Leucyl-Proline; Leucyl-Prolyl-Arginine; Leucyl-Seryl-Tryptophan; Leucyl-Tryptophan; Leucyl-Tryptophanyl-Arginine; Leucyl-Tyrosyl-Tyrosine; Leucyl-Valine; Lysyl-Arginyl-Leucine; Lysyl-Cysteinyl-Histidine; Lysyl-Glutaminyl-Phenylalanine; Lysyl-Glutamyl-Glutamate; Lysyl-Lysyl-Lysine; Lysyl-Phenylalanyl-Isoleucine; Lysyl-Tryptophanyl-Arginine; Lysyl-Tyrosyl-Isoleucine; Lysyl-Valyl-Phenylalanine; Lysyl-Valyl-Tryptophan; Methionyl-Arginyl-Leucine; Methionyl-Asparaginyl-Tyrosine; Methionyl-Glutaminyl-Tyrosine; Methionyl-Glycyl-Arginine; Methionyl-Histidyl-Lysine; Methionyl-Methionyl-Isoleucine; Methionyl-Phenylalanyl-Arginine; Methionyl-Tryptophanyl-Phenylalanine; Phenylalanyl-Asparaginyl-Methionine; Phenylalanyl-Aspartate; Phenylalanyl-Glutaminyl-Phenylalanine; Phenylalanyl-Leucine; Phenylalanyl-Leucyl-Aspartate; Phenylalanyl-Leucyl-Histidine; Phenylalanyl-Lysyl-Alanine; Phenylalanyl-Lysyl-Proline; Phenylalanyl-Phenylalanine; Phenylalanyl-Phenylalaninyl-Asparagine; Phenylalanyl-Phenylalaninyl-Threonine; Phenylalanyl-Prolyl-Arginine; Phenylalanyl-Seryl-Tryptophan; Phenylalanyl-Threonyl-Lysine; Phenylalanyl-Tryptophanyl-Leucine; Phenylalanyl-Tyrosine; Phenylalanyl-Tyrosinyl-Glutamine; Phenylalanyl-Tyrosinyl-Lysine; Prolyl-Arginyl-Aspartate; Prolyl-Arginyl-Cysteine; Prolyl-Asparaginyl-Cysteine; Prolyl-Cysteine; Prolyl-Glutaminyl-Proline; Prolyl-Glutamatsyl-Lysine; Prolyl-Histidine; Prolyl-Histidyl-Tyrosine; Prolyl-Leucyl-Arginine; Prolyl-Lysyl-Proline; Prolyl-Phenylalanine; Prolyl-Prolyl-Arginine; Prolyl-Prolyl-Proline; Prolyl-Tryptophanyl-Lysine; Prolyl-Tryptophanyl-Threonine; Prolyl-Valyl-Glutamine; Seryl-Arginyl-Alanine; Seryl-Arginyl-Tryptophan; Seryl-Cysteinyl-Arginine; Seryl-Glycyl-Glutamate; Seryl-Lysyl-Histidine; Seryl-Phenylalanyl-Lysine; Seryl-Tryptophanyl-Histidine; Threonyl-Arginyl-Tyrosine; Threonyl-Asparaginyl-Tyrosine; Threonyl-Glutaminyl-Glutamate; Threonyl-Glutaminyl-Tyrosine; Threonyl-Histidinyl-Histidine; Threonyl-Isoleucyl-Arginine; Threonyl-Methionyl-Arginine; Threonyl-Phenylalanyl-Arginine; Threonyl-Seryl-Arginine; Threonyl-Threonyl-Arginine; Threonyl-Tyrosyl-Methionine; Tryptophanyl-Alanyl-Proline; Tryptophanyl-Arginyl-Alanine; Tryptophanyl-Aspartyl-Aspartate; Tryptophanyl-Glutaminyl-Glutamine; Tryptophanyl-Glutamyl-Glycine; Tryptophanyl-Glutamyl-Leucine; Tryptophanyl-Glutamyl-Proline; Tryptophanyl-Glutamyl-Tyrosine; Tryptophanyl-Glycyl-Leucine; Tryptophanyl-Glycyl-Phenylalanine; Tryptophanyl-Glycyl-Valine; Tryptophanyl-Histidyl-Methionine; Tryptophanyl-Isoleucyl-Lysine; Tryptophanyl-Isoleucyl-Tryptophan; Tryptophanyl-Leucyl-Valine; Tryptophanyl-Lysine; Tryptophanyl-Methionyl-Arginine; Tryptophanyl-Methionyl-Valine; Tryptophanyl-Phenylalanine; Tryptophanyl-Prolyl-Glycine; Tryptophanyl-Prolyl-Leucine; Tryptophanyl-Prolyl-Valine; Tryptophanyl-Seryl-Tyrosine; Tryptophanyl-Threonyl-Glutamate; Tryptophanyl-Threonyl-Isoleucine; Tryptophanyl-Threonyl-Tyrosine; Tryptophanyl-Tyrosyl-Glutamine; Tryptophanyl-Tyrosyl-Tyrosine; Tryptophanyl-Valyl-Aspartate; Tyrosyl-Alanine; Tyrosyl-Alaninyl-Phenylalanine; Tyrosyl-Arginyl-Glutamate; Tyrosyl-Arginyl-Serine; Tyrosyl-Aspartyl-Arginine; Tyrosyl-Cysteinyl-Glycine; Tyrosyl-Cysteinyl-Threonine; Tyrosyl-Glutamate; Tyrosyl-Leucyl-Arginine; Tyrosyl-Phenylalanyl-Tyrosine; Tyrosyl-Threonine; Tyrosyl-Tryptophanyl-Phenylalanine; Tyrosyl-Tyrosine; Tyrosyl-Valyl-Methionine.
Boundary reactions, extracellular, both ways: Valyl-Arginyl-Glycine; Valyl-Histidyl-Asparagine; Valyl-Leucyl-Phenylalanine; Valyl-Lysyl-Tyrosine; Valyl-Phenylalanyl-Arginine; Valyl-Prolyl-Tryptophan; Valyl-Seryl-Arginine; Valyl-Tryptophanyl-Phenylalanine; Valyl-Tryptophanyl-Valine; Valyl-Valine; Tryptophanyl-Glycyl-Aspartate; SM pool; L-Homocystine; core 4; F1alpha; D-Galactosamine; glcnac-alpha-1,4-core 1; Menaquinone-10; Menaquinone-11; Menaquinone-7; Menaquinone-9; de-Fuc form of PA6 (wo peptide linkage); lipoamide; N-acetylgalactosamine; N-acetylneuraminate; creatine-phosphate; cis-aconitate; azelaic acid; phosphatidate-LD-TAG pool; O-methylhippurate; glycogenin G4G4; 3alpha,7alpha-dihydroxy-5beta-cholestanate; 3alpha,7alpha,12alpha-trihydroxy-5beta-cholestanate; 5beta-cholestane-3alpha,7alpha,26-triol; 7alpha-hydroxycholest-4-en-3-one; 7alpha,12alpha-dihydroxycholest-4-en-3-one; 7-Ketolithocholate; 2-oxobutyrate; Glutarate; D-gluconic acid; fumarate; Glycylleucine; Glycyl-Phenylalanine; Glycylproline; malate; PPi; indoleacetate; NH4+; galactitol; D-glucarate; glucuronate; maltohexaose; putrescine; spermidine; xanthine; 4-hydroxybenzoate; 3,4-dihydroxyphenylacetate; Menaquinone-8; Indole; Methanethiol; phenylpyruvate; tyramine; 2-hydroxyphenylacetate; lanosterol; vanillylmandelate; glyoxalate; 2-methylbutyrylglycine; 3-methylcrotonoylglycine; isovalerylglycine; N-Acetyl-Tyrosine; Succinylacetone; Vanil-Lactate; N-Acetylvanilalanine; 2-Hydroxy-3-Methyl-Valerate; 2-Hydroxy-Isovalerate; 2-Methyl-3-Hydroxy-Butyrate; 2-Methyl-3-Hydroxy-Valerate; 3-Hydroxy-3-Methyl-Glutarate; 3-Methyl-Glutaconate; 3-Methyl-Glutarate; Propionyl-Glycine; Mevalonate-Lactone; Tiglyl Glycine; 3-Hydroxy-Glutarate; Glutaconate; 3-Hydroxy-Adipate; 3-hydroxy-sebacic acid; 3-hydoxy-suberic acid; 5-hydroxyhexanoic acid; 7-Hydroxy-Octanoate; ethylmalonic acid; Hexanoyl-Glycine; Methyl-Succinate; Suberyl-Glycine; 4-Hydroxy-Butyrate; 2-Hydroxy-Isocaproate; (S)-2-hydroxyglutarate; 7Z,10Z-hexadecadienoic acid; (Z,Z,Z)-7,10,13-hexadecatrienoic acid; trans-delta-2-heptadecanoic acid; trans,cis,cis-2,11,14-eicosatrienoic acid; 5,8,11,14,17-eicosapentenoic acid; isobutyrylglycine; N-acetyl-L-cysteine; 4-coumarate; succinate semialdehyde; 15(R)-HEPE; ecgonine-methyl ester; 12-hydroxy-arachidonate; 18-hydroxy-arachidonate; squalene; 5-guanidino-2-oxopentanoate; 4-androstene-3,17-dione; dehydroepiandrosterone; 16alpha-hydroxydehydroepiandrosterone; 5alpha-androstane-3,17-dione; 5alpha-androstane-3alpha,17beta-diol; estrone; 2-hydroxyestrone; 2-hydroxyestradiol-17beta; 2-methoxyestrone; 2-methoxyestradiol-17beta; 21-hydroxyallopregnanolone; 11-deoxycortisol; 11-deoxycorticosterone; pregnenolone; allopregnanolone; 17alpha-hydroxyprogesterone; 17alpha-hydroxypregnenolone; 5alpha-pregnane-3,20-dione; cholesterol-ester-palm; pregnenolone sulfate; 17alpha-hydroxypregnenolone sulfate; 24-hydroxycholesterol; 26-hydroxycholesterol; 25-hydroxycholesterol; desmosterol; cholesterol-sulfate; 3-iodo-L-tyrosine; 3,5-diiodo-L-tyrosine; 13-cis-retinoate; 9-cis-retinoate; 2,5-dihydroxybenzoate; 3,4-dihydroxymandelate; formyl-N-acetyl-5-methoxykynurenamine; peroxynitrite; (18R)-HEPE; 5(S)-HEPE; 5,15-DiHETE; 15-deoxy-prostaglandin J2.
Boundary reactions, extracellular, both ways: 11-dehydro-thromboxane B2; 4-hydroxy-2-nonenal; homocysteine-thiolactone; gamma-glutamyl-cysteine; N8-acetylspermidine; 5-methoxytryptophol; melatonin; 6-hydroxymelatonin; tryptamine; picolinic acid; N-methylsalsolinol; salsolinol; uroporphyrin I; N-methylhistamine; porphobilinogen; 1,3-diaminopropane; methylamine; propane-1,2-diol; S-adenosylmethioninamine; L-xylulose; D-xylulose; malonic-dialdehyde; sphingosine; hexadecenoylcarnitine(9); imidazole-4-acetate; 5-hydroxytryptophol; 5,10-methylene-THF; protoporphyrin; aminoacetone; quinonoid dihydrobiopterin; sphinganine; selenomethionine; N1-acetylspermidine; calcitriol; (2S)-pristanic acid; 12,13-hydroxyoctadec-9(z)-enoate; 9,10-hydroxyoctadec-12(Z)-enoate; fructose-1,6-bisphosphate; cocaine; 5-amino-2-oxopentanoic acid; Very Low Density Lipoprotein; Intermediate Density Lipoprotein; Low Density Lipoprotein; High Density Lipoprotein; apoB100; apoC1; apoC2; apoC3; apoE; Dopamine 4-O-Sulphate; Dopamine-4-O-Glucuronide; Dopamine-3-O-Glucuronide; 5-S-glutathionyl-aminochrome reduced; 5-S-Cysteinyldopamine; 5-S-glutathionyl-dopamine; 6,7-dihydroxy-1,2,3,4-tetrahydroisoquinoline; 1,2-dehydrosalsolinol; GD3; glucosylceramide pool; GM3; CMP-N-acetylneuraminate; GD2; GD1a; 3,4-Dihydroxyphenylethanol; PI pool; 12(S)-HHT; 5-S-glutathionyl-L-dopa; 5-S-Cysteinylglycine Dopa; 5-S-cysteinyldopa; GA1; GM1alpha; GM2alpha; Ganglioside Gm1; GM1b; GD1b; GT1b; NADH; 12-dehydrocholic acid; 3-dehydrochenodeoxycholic acid; 3-dehydrocholic acid; 3-dehydro-Deoxycholate; 3-dehydro-Lithocholate; 7-dehydrochenodeoxycholic acid; 7-dehydrocholic acid; Cholic acid-24glucuronide, CA-24G; Cholic acid 3-sulfate; Chenodeoxycholic acid-24glucuronide, CDCA-24G; Chenodeoxycholic acid-3glucuronide, CDCA-3G; Coprostanol; Deoxycholic acid-24glucuronide, CDA-24G; Deoxycholic acid-3glucuronide, CDA-3G; Deoxycholic acid 3-sulfate; Glycocholic acid 3-sulfate; Glycochenodeoxycholic acid 3-sulfate; Glycodeoxycholic acid 3-sulfate; Glycoursodeoxycholic acid 3-sulfate; Hyocholic acid-24glucuronide, HCA-24G; Hyocholic acid-6glucuronide, HCA-6G; Hyodeoxycholic acid-24glucuronide, HDCA-24G; Hyodeoxycholic acid-6glucuronide, HDCA-6G; isochenodeoxycholic acid; isocholic acid; Lithocholic acid-24glucuronide, CDCA-24G; Lithocholic acid-3glucuronide, CDCA-3G; Lithocholic acid 3-sulfate; Taurocholic acid 3-sulfate; Taurochenodeoxycholic acid 3-sulfate; Taurodeoxycholic acid 3-sulfate; Tauroursodeoxycholic acid 3-sulfate; ursocholic acid; Ursodeoxycholic acid 3-sulfate; 12-HT or M-VI, 12-hydroxy tacrolimus; 13,31-O-Didesmethyl-tacrolimus; 13-O-desmethyl tacrolimus, 13-DMT or M-I; 1,4-Dihydroxy-midazolam; 13,15-O-didesmethyl tacrolimus; 15,31-O-Didesmethyl-tacrolimus; 15-DMT or M-III, 15-O-desmethyl tacrolimus; 1-hydroxy S-ibuprofen; 1-hydroxy S-ibuprofen-glucuronide; 1'-OH-midazolam-glucuronide; 1'-OH-midazolam; 2-hydroxy-atorvastatin-acid / ortho-hydroxy-atorvastatin acid; 2-hydroxy-atorvastatin-acyl-glucuronide; 2-hydroxy-atorvastatin-lactone / ortho-hydroxy-atorvastatin lactone; 2-hydroxy-atorvastatin-lactone-glucuronide; 2-hydroxy-R-ibuprofen; 2-hydroxy-S-ibuprofen; 2-hydroxy S-ibuprofen-glucuronide; 31-DMT or M-II, 31-O-desmethyl tacrolimus; 3'-alpha,5'beta-dihydroxy-pravastatin / 3'-alpha5'beta6'beta-trihydroxy pravastatin; 3',5'-dihydrodiol-simvastatin-lactone form; 3-hydroxy R-ibuprofen; 3-hydroxy S-ibuprofen; 3-hydroxy S-ibuprofen-glucuronide; 3''-hydroxy-lovastatin acid form; 3'-S-hydroxy-pravastatin; 3'-S-hydroxy-pravastatin-tetranor; 3'-hydroxy-simvastatin-acid form; 3-alpha-iso-pravastatin; 3-hydroxy-acetaminophen; 4-beta-OH-gliclazide; 4-hydroxy-atorvastatin-acid / para-hydroxy-atorvastatin acid; 4-hydroxy-atorvastatin-lactone / para-hydroxy-atorvastatin lactone; 4-OH-midazolam-glucuronide; 4-OH-midazolam; 3-keto-5,6,-dihydroxy-pravastatin; 5,6-epoxy-3-alpha-iso-pravastatin; 5-hydroxy-fluvastatin; 5-hydroxy-fluvastatin-glucuronide.
Boundary reactions, extracellular, both ways: 6-alpha-OH-gliclazide; 6-beta-OH-gliclazide; 6-beta-OH-gliclazide-glucuronide; 6'-beta-carboxy-simvastatin-acid form; 6-epipravastatin; 6'-beta-hydroxy-lovastatin lactone form; 6'-beta-hydroxy-methyl-simvastatin-acid form; 6'-beta-hydroxy simvastatin acid; 6'-exomethylene-lovastatin-acid form; 6'-exomethylene-lovastatin lactone form; 6-hydroxy-fluvastatin; 6-hydroxy-fluvastatin-glucuronide; 7-alpha-OH-gliclazide; 7-beta-OH-gliclazide; 7-beta-OH-gliclazide-glucuronide; 7-hydroxy-3-alpha-iso-pravastatin; acetaminophen/paracetamol; Acetaminophen glucuronide; acetaminophen-glutathione-conjugate; allopurinol; AM19 (cyclosporine); AM1A4N (cyclosporine); AM1Ac (cyclosporine); AM1A (cyclosporine); AM1AL (cyclosporine); AM1c4N9 (cyclosporine); AM1c9 (cyclosporine); AM1c (cyclosporine); AM1c-glucuronide (cyclosporine); AM1 (cyclosporine); AM4N9 (cyclosporine); AM4N (cyclosporine); AM9 (cyclosporine); atorvastatin-acid; atorvastatin-lactone; R-carboxy ibuprofen; S-carboxy ibuprofen; S-carboxy ibuprofen glucuronide; carboxy-gliclazide; cerivastatin; cerivastatin-M1; cerivastatin-M23; cerivastatin-M24; cyclosporine; cyclosporine-sulphate; cysteine-conjugate-acetaminophen; deoxy-fluvastatin-dinor; N-desisopropyl-fluvastatin; dehydro-gliclazide; desacyl dehydro-pravastatin; 31-O-Desmethyl,19-Hydroxy,37, 39-Epoxy-tacrolimus; fluvastatin; des-isopropyl-dihydro-fluvastatin-tetranor; des-isopropyl-dihydro-fluvastatin-tetranor-glucuronide; glucuronide-conjugate of 3-methoxy-acetaminophen; Gliclazide; glucuronide-thiomethyl-acetaminophen conjugate; ibuprofen-R; ibuprofen-S; ibuprofen acyl glucuronide; 3'-hydroxy-iso-delta-4',5'-hydroxy acid form of lovastatin; Losartan-E3174/ losartan-M6; Losartan; Losartan-N1-glucuronide; Losartan-M1; Losartan-M2; Losartan-M4 (glucuronide derivative); Losartan-M5; Losartan-N2-glucuronide / Losartan-M7; lovastatin lactone form; Midazolam; Midazolam-glucuronide; acetaminophen-mercapturate-conjugate/N-acetyl-cysteine-acetaminophen; Methyl-hydroxy-gliclazide; N-desmethyl-rosuvastatin; acid metabolite of nifedipine; lactone form of nifedipine; Nitropyridine metabolite of nifedipine; hydroxy metabolite of nifedipine; oxypurinol; oxypurinol-1-riboside; oxypurinol-7-riboside; des-isoproylpropionic-acid-fluvastatin; pitavastatin; pitavastatin-lactone; pitavastatin-M3; pravastatin; pravastatin glucuronide; rosuvastatin; rosuvastatin-5S-lactone; sulphate-conjugate-3-methoxy-acetaminophen; simvastatin lactone form; simvastatin dihydroxy acid form; sulphate-conjugate of thiomethyl-acetaminophen; sulphate-conjugate-acetaminophen; Tacrolimus; taurine conjugate of S-ibuprofen; threo-isomer of fluvastain; trans-lactone-fluvastatin; Torasemide; Torasemide-M1; Torasemide-M3; Torasemide-M5; triol metabolite of pravastatin; thiomethyl-sulphoxide-acetaminophen-glucuronide; thiomethyl-sulphoxide-acetaminophen-sulphate; 1-alpha,25-dihydroxyvitamin D2; 2-arachidonoylglycerol; TAG-chylomicron pool; 1,2-diacylglycerol-chylomicron pool; fatty acid-chylomicron pool; 1-acylglycerol-chylomicron pool; 1,2-diacylglycerol-VLDL pool; fatty acid-VLDL pool; 1-acylglycerol-VLDL pool; fatty acid-uptake pool; (10Z)-heptadecenoic acid; (11Z,14Z,17Z)-eicosatrienoic acid; (13Z)-eicosenoic acid; (13Z)-octadecenoic acid; (13Z,16Z)-docosadienoic acid; (7Z)-octadecenoic acid; (7Z)-tetradecenoic acid; 10,13,16,19-docosatetraenoic acid; (10Z,13Z,16Z)-docosatrienoic acid; 12,15,18,21-tetracosatetraenoic acid; 13,16,19-docosatrienoic acid; 7-palmitoleic acid; 8,11-eicosadienoic acid; 9-eicosenoic acid; 9-heptadecylenic acid; cis-cetoleic acid; heneicosanoic acid; mead acid; nonadecylic acid; physeteric acid; tricosanoic acid; tridecylic acid; ximenic acid; bile-PC pool; retinyl palmitate; Li+; guanidine; metformin; quinidine; Mg2+; Cu2+; cimetidine; (2R)-pristanic acid; 1,2-D-glucosyl-5-D-(galactosyloxy)-L-lysine-procollagen.
Boundary reactions, extracellular, both ways: (S)-dihydroorotate; (R)-2-hydroxyglutarate.